Synthesis and degradation of ketone bodies in Candida glabrata (strain ATCC 2001 / CBS 138 / JCM 3761 / NBRC 0622 / NRRL Y-65)
Subsystem of Path2Models BMID000000141266, a genome-scale metabolic model of Candida glabrata (strain ATCC 2001 / CBS 138 / JCM 3761 / NBRC 0622 / NRRL Y-65). It holds 2 reactions and 2 genes.
The model assigns no subsystems; reactions are grouped by the KEGG pathway of their KEGG reaction, so a group may be only a fragment of its pathway. Arrows are two-way because the pipeline did not curate directions.

1. acetyl-CoA:acetoacetyl-CoA C-acetyltransferase (thioester-hydrolysing, carboxymethyl-forming), EC 2.3.3.10, 4.1.3.5
   H(+) + CoA + (3S)-3-hydroxy-3-methylglutaryl-CoA(5-) <=> acetoacetyl-CoA(4-) + H2O + acetyl-CoA(4-)  (intracellular)
   Genes: CAGL0H04081g
   KEGG R01978

2. Acetyl-CoA:acetyl-CoA C-acetyltransferase, EC 2.3.1.16, 2.3.1.9
   CoA + acetoacetyl-CoA(4-) <=> 2 acetyl-CoA(4-)  (intracellular)
   Genes: CAGL0L12364g
   KEGG R00238

Genes: CAGL0L12364g, CAGL0H04081g